MapMan bin: RNA biosynthesis (part 2 of 2)
Species: Setaria italica
Database: MapMan bin assignment (PLAZA 5.0)
Identifier: 15
Child terms with annotated genes: RNA biosynthesis > DNA-dependent RNA polymerase (Pol) complexes (47); RNA biosynthesis > RNA polymerase I-dependent transcription (9); RNA biosynthesis > RNA polymerase II-dependent transcription (173); RNA biosynthesis > RNA polymerase III-dependent transcription (29); RNA biosynthesis > transcriptional regulation (1934); RNA biosynthesis > organelle machinery (92)

RNA biosynthesis > transcriptional regulation, continued:
Seita.5G004300, Seita.5G004700, Seita.5G005600, Seita.5G007900, Seita.5G008200, Seita.5G008900, Seita.5G010800, Seita.5G015800, Seita.5G018500, Seita.5G022000, Seita.5G024800, Seita.5G025200, Seita.5G027000, Seita.5G028900, Seita.5G029600, Seita.5G030500, Seita.5G030800, Seita.5G032600, Seita.5G033100, Seita.5G034000, Seita.5G034500, Seita.5G036500, Seita.5G038900, Seita.5G043800, Seita.5G043900,
Seita.5G046200, Seita.5G052700, Seita.5G054600, Seita.5G056200, Seita.5G056300, Seita.5G058500, Seita.5G061200, Seita.5G062000, Seita.5G069100, Seita.5G069700, Seita.5G070900, Seita.5G072700, Seita.5G072800, Seita.5G072900, Seita.5G075100, Seita.5G079000, Seita.5G084500, Seita.5G087200, Seita.5G088000, Seita.5G089100, Seita.5G090200, Seita.5G096700, Seita.5G096800, Seita.5G096900, Seita.5G097900,
Seita.5G098300, Seita.5G101300, Seita.5G110700, Seita.5G112600, Seita.5G112700, Seita.5G113600, Seita.5G114500, Seita.5G115000, Seita.5G118900, Seita.5G119000, Seita.5G119400, Seita.5G122600, Seita.5G122900, Seita.5G124700, Seita.5G124900, Seita.5G125300, Seita.5G128600, Seita.5G129300, Seita.5G129700, Seita.5G130000, Seita.5G132700, Seita.5G132800, Seita.5G133600, Seita.5G133800, Seita.5G135300,
Seita.5G135700, Seita.5G135900, Seita.5G136300, Seita.5G137700, Seita.5G138900, Seita.5G141300, Seita.5G141600, Seita.5G142700, Seita.5G143100, Seita.5G143400, Seita.5G143700, Seita.5G148300, Seita.5G148600, Seita.5G149100, Seita.5G149400, Seita.5G151800, Seita.5G152000, Seita.5G158200, Seita.5G160200, Seita.5G160900, Seita.5G163100, Seita.5G173900, Seita.5G180100, Seita.5G182000, Seita.5G182300,
Seita.5G183700, Seita.5G187200, Seita.5G187400, Seita.5G191600, Seita.5G192400, Seita.5G196100, Seita.5G200800, Seita.5G204500, Seita.5G204600, Seita.5G207000, Seita.5G207100, Seita.5G207200, Seita.5G208300, Seita.5G211000, Seita.5G216800, Seita.5G220000, Seita.5G220100, Seita.5G220300, Seita.5G220600, Seita.5G224200, Seita.5G225300, Seita.5G226900, Seita.5G233100, Seita.5G233300, Seita.5G233400,
Seita.5G233900, Seita.5G234000, Seita.5G235900, Seita.5G238400, Seita.5G238500, Seita.5G239300, Seita.5G239400, Seita.5G241600, Seita.5G242700, Seita.5G243400, Seita.5G243800, Seita.5G245000, Seita.5G249300, Seita.5G249400, Seita.5G249900, Seita.5G250500, Seita.5G251200, Seita.5G254000, Seita.5G255400, Seita.5G256700, Seita.5G259700, Seita.5G260200, Seita.5G261700, Seita.5G263100, Seita.5G265200,
Seita.5G265500, Seita.5G266800, Seita.5G267100, Seita.5G267600, Seita.5G268700, Seita.5G268800, Seita.5G268900, Seita.5G269100, Seita.5G269600, Seita.5G271800, Seita.5G273000, Seita.5G274200, Seita.5G280700, Seita.5G283200, Seita.5G286200, Seita.5G288300, Seita.5G288400, Seita.5G289400, Seita.5G290600, Seita.5G293900, Seita.5G294500, Seita.5G298100, Seita.5G301200, Seita.5G303200, Seita.5G306000,
Seita.5G307100, Seita.5G307400, Seita.5G307700, Seita.5G315100, Seita.5G316700, Seita.5G316900, Seita.5G318300, Seita.5G318600, Seita.5G319000, Seita.5G320400, Seita.5G320800, Seita.5G321300, Seita.5G322500, Seita.5G322700, Seita.5G322800, Seita.5G324400, Seita.5G325200, Seita.5G325300, Seita.5G326100, Seita.5G326500, Seita.5G327600, Seita.5G330800, Seita.5G332800, Seita.5G334600, Seita.5G336800,
Seita.5G340400, Seita.5G342800, Seita.5G343600, Seita.5G344800, Seita.5G348000, Seita.5G348100, Seita.5G350800, Seita.5G353800, Seita.5G355300, Seita.5G356200, Seita.5G356300, Seita.5G357400, Seita.5G358900, Seita.5G360500, Seita.5G361600, Seita.5G361700, Seita.5G361800, Seita.5G361900, Seita.5G362000, Seita.5G363400, Seita.5G364600, Seita.5G365500, Seita.5G368600, Seita.5G371200, Seita.5G371400,
Seita.5G374800, Seita.5G375100, Seita.5G376400, Seita.5G377100, Seita.5G377500, Seita.5G378000, Seita.5G381300, Seita.5G382600, Seita.5G385300, Seita.5G385900, Seita.5G386900, Seita.5G389100, Seita.5G389300, Seita.5G389500, Seita.5G391200, Seita.5G391300, Seita.5G391600, Seita.5G391700, Seita.5G392800, Seita.5G393600, Seita.5G393800, Seita.5G394300, Seita.5G396100, Seita.5G398000, Seita.5G400600,
Seita.5G403000, Seita.5G403500, Seita.5G404600, Seita.5G405100, Seita.5G406200, Seita.5G406700, Seita.5G407700, Seita.5G408600, Seita.5G408700, Seita.5G411500, Seita.5G415800, Seita.5G416200, Seita.5G418700, Seita.5G419200, Seita.5G423900, Seita.5G424200, Seita.5G425300, Seita.5G426500, Seita.5G427800, Seita.5G432500, Seita.5G432700, Seita.5G433100, Seita.5G433900, Seita.5G435400, Seita.5G438100,
Seita.5G438300, Seita.5G442400, Seita.5G443300, Seita.5G443700, Seita.5G443800, Seita.5G449900, Seita.5G450300, Seita.5G451100, Seita.5G455700, Seita.5G456500, Seita.5G466800, Seita.5G468400, Seita.5G470400, Seita.6G000400, Seita.6G001200, Seita.6G001300, Seita.6G002800, Seita.6G003300, Seita.6G003700, Seita.6G008300, Seita.6G013400, Seita.6G017000, Seita.6G024700, Seita.6G027500, Seita.6G032700,
Seita.6G035700, Seita.6G039900, Seita.6G042600, Seita.6G044300, Seita.6G045900, Seita.6G049500, Seita.6G051500, Seita.6G053400, Seita.6G053600, Seita.6G053700, Seita.6G054000, Seita.6G055400, Seita.6G055600, Seita.6G055700, Seita.6G063000, Seita.6G063100, Seita.6G063700, Seita.6G064200, Seita.6G064600, Seita.6G065500, Seita.6G069500, Seita.6G072700, Seita.6G073300, Seita.6G078100, Seita.6G084100,
Seita.6G089300, Seita.6G090700, Seita.6G097100, Seita.6G098100, Seita.6G102800, Seita.6G103400, Seita.6G104100, Seita.6G108000, Seita.6G120200, Seita.6G121500, Seita.6G123200, Seita.6G125500, Seita.6G132300, Seita.6G132800, Seita.6G138500, Seita.6G141600, Seita.6G144400, Seita.6G145000, Seita.6G148300, Seita.6G152600, Seita.6G154200, Seita.6G154400, Seita.6G156800, Seita.6G157000, Seita.6G157300,
Seita.6G157900, Seita.6G158000, Seita.6G158800, Seita.6G158900, Seita.6G159900, Seita.6G160100, Seita.6G160500, Seita.6G161100, Seita.6G164700, Seita.6G168800, Seita.6G169900, Seita.6G176400, Seita.6G177800, Seita.6G178200, Seita.6G178300, Seita.6G178400, Seita.6G179600, Seita.6G180200, Seita.6G180900, Seita.6G181700, Seita.6G184600, Seita.6G185100, Seita.6G185900, Seita.6G186600, Seita.6G187700,
Seita.6G188700, Seita.6G190300, Seita.6G190600, Seita.6G191000, Seita.6G191900, Seita.6G192000, Seita.6G192200, Seita.6G194800, Seita.6G196700, Seita.6G198600, Seita.6G200600, Seita.6G203400, Seita.6G204700, Seita.6G205200, Seita.6G206400, Seita.6G207700, Seita.6G208600, Seita.6G211500, Seita.6G212000, Seita.6G214900, Seita.6G217500, Seita.6G218000, Seita.6G223300, Seita.6G223400, Seita.6G223600,
Seita.6G223700, Seita.6G225800, Seita.6G226500, Seita.6G227100, Seita.6G231000, Seita.6G231100, Seita.6G232500, Seita.6G233600, Seita.6G233700, Seita.6G233800, Seita.6G233900, Seita.6G234000, Seita.6G234100, Seita.6G234200, Seita.6G234300, Seita.6G236100, Seita.6G237600, Seita.6G238400, Seita.6G239700, Seita.6G240100, Seita.6G246800, Seita.6G247000, Seita.6G248300, Seita.6G250600, Seita.6G251900,
Seita.6G252000, Seita.6G252900, Seita.6G253100, Seita.6G253300, Seita.7G001200, Seita.7G006100, Seita.7G011900, Seita.7G012600, Seita.7G017500, Seita.7G018900, Seita.7G019600, Seita.7G021200, Seita.7G021500, Seita.7G026200, Seita.7G030000, Seita.7G033900, Seita.7G034000, Seita.7G035500, Seita.7G036100, Seita.7G040500, Seita.7G043000, Seita.7G044900, Seita.7G045100, Seita.7G045200, Seita.7G045300,
Seita.7G058600, Seita.7G060900, Seita.7G061100, Seita.7G062600, Seita.7G063300, Seita.7G069900, Seita.7G070000, Seita.7G070800, Seita.7G074500, Seita.7G080300, Seita.7G081300, Seita.7G087200, Seita.7G088400, Seita.7G093000, Seita.7G093800, Seita.7G098400, Seita.7G100800, Seita.7G102000, Seita.7G104000, Seita.7G107800, Seita.7G108100, Seita.7G109400, Seita.7G109700, Seita.7G110000, Seita.7G110400,
Seita.7G110700, Seita.7G112000, Seita.7G112100, Seita.7G112500, Seita.7G115500, Seita.7G121000, Seita.7G121700, Seita.7G124900, Seita.7G125200, Seita.7G125400, Seita.7G127600, Seita.7G132600, Seita.7G133100, Seita.7G136700, Seita.7G137600, Seita.7G137700, Seita.7G144200, Seita.7G145100, Seita.7G149200, Seita.7G149400, Seita.7G149800, Seita.7G149900, Seita.7G151800, Seita.7G153500, Seita.7G158200,
Seita.7G161400, Seita.7G163000, Seita.7G166500, Seita.7G167300, Seita.7G167600, Seita.7G169600, Seita.7G174000, Seita.7G176700, Seita.7G179500, Seita.7G179600, Seita.7G179800, Seita.7G181400, Seita.7G181500, Seita.7G183600, Seita.7G183800, Seita.7G184400, Seita.7G184600, Seita.7G185800, Seita.7G186400, Seita.7G187800, Seita.7G188300, Seita.7G188500, Seita.7G188600, Seita.7G188700, Seita.7G190000,
Seita.7G191200, Seita.7G191500, Seita.7G195000, Seita.7G195400, Seita.7G199700, Seita.7G201000, Seita.7G201600, Seita.7G202300, Seita.7G202900, Seita.7G203300, Seita.7G205100, Seita.7G208400, Seita.7G209700, Seita.7G210200, Seita.7G211000, Seita.7G212900, Seita.7G217900, Seita.7G218100, Seita.7G218200, Seita.7G218400, Seita.7G218800, Seita.7G219700, Seita.7G220500, Seita.7G221700, Seita.7G222300,
Seita.7G222500, Seita.7G223500, Seita.7G224500, Seita.7G225800, Seita.7G227900, Seita.7G232100, Seita.7G235900, Seita.7G237000, Seita.7G239800, Seita.7G240100, Seita.7G242300, Seita.7G246700, Seita.7G250800, Seita.7G255800, Seita.7G258600, Seita.7G262800, Seita.7G263000, Seita.7G263200, Seita.7G266200, Seita.7G267900, Seita.7G268200, Seita.7G268300, Seita.7G269300, Seita.7G273100, Seita.7G273900,
Seita.7G277000, Seita.7G279500, Seita.7G279800, Seita.7G284800, Seita.7G284900, Seita.7G285100, Seita.7G287100, Seita.7G288200, Seita.7G289500, Seita.7G289600, Seita.7G290600, Seita.7G293600, Seita.7G294300, Seita.7G294400, Seita.7G295500, Seita.7G296800, Seita.7G297200, Seita.7G297300, Seita.7G298100, Seita.7G299100, Seita.7G301900, Seita.7G302000, Seita.7G302200, Seita.7G302300, Seita.7G302400,
Seita.7G302500, Seita.7G305500, Seita.7G306200, Seita.7G306400, Seita.7G306500, Seita.7G307300, Seita.7G307500, Seita.7G308300, Seita.7G312600, Seita.7G313700, Seita.7G316100, Seita.7G317000, Seita.7G317100, Seita.7G317200, Seita.7G319900, Seita.7G320100, Seita.7G322700, Seita.7G331700, Seita.7G332400, Seita.7G334400, Seita.8G001300, Seita.8G005700, Seita.8G006900, Seita.8G007100, Seita.8G008000,
Seita.8G008100, Seita.8G008200, Seita.8G008700, Seita.8G010400, Seita.8G012500, Seita.8G012600, Seita.8G012700, Seita.8G012800, Seita.8G013000, Seita.8G016100, Seita.8G019200, Seita.8G024600, Seita.8G025500, Seita.8G026600, Seita.8G030500, Seita.8G031100, Seita.8G031800, Seita.8G031900, Seita.8G034600, Seita.8G036100, Seita.8G036300, Seita.8G036800, Seita.8G037200, Seita.8G037300, Seita.8G039500,
Seita.8G040900, Seita.8G042500, Seita.8G042700, Seita.8G043600, Seita.8G046300, Seita.8G047500, Seita.8G053600, Seita.8G057800, Seita.8G060900, Seita.8G062300, Seita.8G063700, Seita.8G067000, Seita.8G069800, Seita.8G073600, Seita.8G074000, Seita.8G079800, Seita.8G080400, Seita.8G080800, Seita.8G081600, Seita.8G082400, Seita.8G082500, Seita.8G084400, Seita.8G088600, Seita.8G089100, Seita.8G094400,
Seita.8G094700, Seita.8G098400, Seita.8G098500, Seita.8G098600, Seita.8G098700, Seita.8G098800, Seita.8G098900, Seita.8G101000, Seita.8G105400, Seita.8G105500, Seita.8G107100, Seita.8G113400, Seita.8G116700, Seita.8G123100, Seita.8G124900, Seita.8G126000, Seita.8G126300, Seita.8G129500, Seita.8G135600, Seita.8G135700, Seita.8G147600, Seita.8G149500, Seita.8G152400, Seita.8G153200, Seita.8G159000,
Seita.8G169300, Seita.8G175700, Seita.8G175800, Seita.8G175900, Seita.8G176500, Seita.8G180600, Seita.8G182900, Seita.8G187900, Seita.8G193300, Seita.8G203900, Seita.8G215200, Seita.8G220800, Seita.8G237700, Seita.8G240700, Seita.8G244100, Seita.8G247200, Seita.8G247300, Seita.8G248000, Seita.8G250000, Seita.8G250200, Seita.8G252000, Seita.9G002000, Seita.9G005600, Seita.9G005900, Seita.9G007700,
Seita.9G013900, Seita.9G015500, Seita.9G017800, Seita.9G018200, Seita.9G019300, Seita.9G022800, Seita.9G024100, Seita.9G025200, Seita.9G025700, Seita.9G031800, Seita.9G033400, Seita.9G034100, Seita.9G034200, Seita.9G034400, Seita.9G035800, Seita.9G038700, Seita.9G039200, Seita.9G040600, Seita.9G041300, Seita.9G043000, Seita.9G049500, Seita.9G053700, Seita.9G054400, Seita.9G054800, Seita.9G055600,
Seita.9G056400, Seita.9G059700, Seita.9G061700, Seita.9G064600, Seita.9G067200, Seita.9G069700, Seita.9G070200, Seita.9G074700, Seita.9G074800, Seita.9G075100, Seita.9G075300, Seita.9G078300, Seita.9G079700, Seita.9G080000, Seita.9G080400, Seita.9G084000, Seita.9G084400, Seita.9G085700, Seita.9G088700, Seita.9G088900, Seita.9G095900, Seita.9G098100, Seita.9G098200, Seita.9G103000, Seita.9G104500,
Seita.9G105300, Seita.9G107100, Seita.9G107700, Seita.9G108200, Seita.9G109300, Seita.9G109500, Seita.9G110600, Seita.9G112200, Seita.9G113200, Seita.9G113800, Seita.9G113900, Seita.9G115100, Seita.9G115200, Seita.9G115900, Seita.9G119800, Seita.9G121300, Seita.9G123000, Seita.9G123400, Seita.9G129400, Seita.9G134000, Seita.9G137000, Seita.9G138400, Seita.9G139600, Seita.9G139700, Seita.9G141500,
Seita.9G141900, Seita.9G142500, Seita.9G143800, Seita.9G143900, Seita.9G144000, Seita.9G149300, Seita.9G149900, Seita.9G150000, Seita.9G154300, Seita.9G155700, Seita.9G158800, Seita.9G160300, Seita.9G160700, Seita.9G161100, Seita.9G163600, Seita.9G165600, Seita.9G165800, Seita.9G166000, Seita.9G167200, Seita.9G167300, Seita.9G167900, Seita.9G168800, Seita.9G169600, Seita.9G169700, Seita.9G170000,
Seita.9G170100, Seita.9G170900, Seita.9G171200, Seita.9G174600, Seita.9G174900, Seita.9G178900, Seita.9G181600, Seita.9G189000, Seita.9G192000, Seita.9G197300, Seita.9G201000, Seita.9G203700, Seita.9G204400, Seita.9G206300, Seita.9G219700, Seita.9G219800, Seita.9G222100, Seita.9G222900, Seita.9G231000, Seita.9G232400, Seita.9G232500, Seita.9G236500, Seita.9G237300, Seita.9G238200, Seita.9G245000,
Seita.9G245400, Seita.9G247600, Seita.9G247700, Seita.9G248400, Seita.9G251600, Seita.9G252500, Seita.9G252900, Seita.9G257600, Seita.9G257900, Seita.9G258100, Seita.9G259300, Seita.9G261400, Seita.9G267300, Seita.9G268200, Seita.9G268700, Seita.9G270200, Seita.9G270800, Seita.9G272700, Seita.9G272800, Seita.9G282200, Seita.9G289900, Seita.9G291600, Seita.9G300700, Seita.9G300800, Seita.9G301000,
Seita.9G302500, Seita.9G305800, Seita.9G309800, Seita.9G310400, Seita.9G311100, Seita.9G312700, Seita.9G314000, Seita.9G318500, Seita.9G319600, Seita.9G320700, Seita.9G321500, Seita.9G321800, Seita.9G322300, Seita.9G323300, Seita.9G325200, Seita.9G325700, Seita.9G326000, Seita.9G327300, Seita.9G328300, Seita.9G330300, Seita.9G330900, Seita.9G340000, Seita.9G340800, Seita.9G342100, Seita.9G342700,
Seita.9G343300, Seita.9G344600, Seita.9G345100, Seita.9G345200, Seita.9G348300, Seita.9G350800, Seita.9G351900, Seita.9G355300, Seita.9G356100, Seita.9G356700, Seita.9G357400, Seita.9G357500, Seita.9G357600, Seita.9G359600, Seita.9G361000, Seita.9G362700, Seita.9G364300, Seita.9G364400, Seita.9G365700, Seita.9G367200, Seita.9G368500, Seita.9G369000, Seita.9G371000, Seita.9G373300, Seita.9G373400,
Seita.9G378100, Seita.9G378600, Seita.9G380100, Seita.9G384500, Seita.9G384800, Seita.9G388000, Seita.9G388100, Seita.9G388200, Seita.9G388300, Seita.9G388400, Seita.9G390800, Seita.9G391800, Seita.9G392600, Seita.9G393700, Seita.9G393900, Seita.9G398300, Seita.9G404200, Seita.9G404500, Seita.9G412200, Seita.9G412700, Seita.9G413200, Seita.9G416300, Seita.9G416900, Seita.9G417600, Seita.9G417900,
Seita.9G418900, Seita.9G419000, Seita.9G419900, Seita.9G421000, Seita.9G421700, Seita.9G424200, Seita.9G425100, Seita.9G425500, Seita.9G426400, Seita.9G426700, Seita.9G426800, Seita.9G430300, Seita.9G432200, Seita.9G433600, Seita.9G439400, Seita.9G439500, Seita.9G443300, Seita.9G449600, Seita.9G449800, Seita.9G452000, Seita.9G453600, Seita.9G454200, Seita.9G455500, Seita.9G456600, Seita.9G458000,
Seita.9G460700, Seita.9G463800, Seita.9G465600, Seita.9G466100, Seita.9G467400, Seita.9G468100, Seita.9G469400, Seita.9G470000, Seita.9G473800, Seita.9G474400, Seita.9G474600, Seita.9G475900, Seita.9G476000, Seita.9G476600, Seita.9G480900, Seita.9G481800, Seita.9G482300, Seita.9G482500, Seita.9G484400, Seita.9G484800, Seita.9G485100, Seita.9G489700, Seita.9G490500, Seita.9G490900, Seita.9G499300,
Seita.9G500100, Seita.9G503700, Seita.9G504200, Seita.9G504400, Seita.9G508300, Seita.9G509400, Seita.9G510100, Seita.9G511500, Seita.9G511700, Seita.9G513900, Seita.9G515300, Seita.9G516500, Seita.9G516600, Seita.9G516700, Seita.9G517600, Seita.9G517900, Seita.9G518000, Seita.9G518100, Seita.9G520500, Seita.9G521100, Seita.9G521500, Seita.9G523400, Seita.9G523600, Seita.9G524200, Seita.9G525000,
Seita.9G528900, Seita.9G531900, Seita.9G533600, Seita.9G538700, Seita.9G539400, Seita.9G539500, Seita.9G541700, Seita.9G542200, Seita.9G544000, Seita.9G548800, Seita.9G551000, Seita.9G553000, Seita.9G554100, Seita.9G554300, Seita.9G554600, Seita.9G557500, Seita.9G557600, Seita.9G558100, Seita.9G560100, Seita.9G560500, Seita.9G561000, Seita.9G562000, Seita.9G562700, Seita.9G564000, Seita.9G565800,
Seita.9G570100, Seita.9G572600, Seita.9G572900, Seita.9G573200, Seita.9G576800, Seita.J004500, Seita.J004700, Seita.J025900, Seita.J029600

RNA biosynthesis > organelle machinery (92):
Seita.1G207600 Seita.1G222600 Seita.1G297900 Seita.1G312000 Seita.1G321000 Seita.1G321100 Seita.1G321200 Seita.1G321400 Seita.1G321500 Seita.1G321700 Seita.1G321800 Seita.1G326700 Seita.1G343400 Seita.1G353900 Seita.2G027400 Seita.2G155900 Seita.2G184700 Seita.2G194300 Seita.2G306100 Seita.2G317500 Seita.2G369200 Seita.2G391800 Seita.3G023600 Seita.3G124300 Seita.3G126200
Seita.3G126900 Seita.3G247400 Seita.3G248600 Seita.3G248700 Seita.3G248800 Seita.3G361500 Seita.4G031200 Seita.4G092000 Seita.4G092500 Seita.4G092600 Seita.4G092800 Seita.4G094400 Seita.4G094500 Seita.4G094600 Seita.4G095000 Seita.4G095100 Seita.4G095200 Seita.4G095300 Seita.4G095400 Seita.4G095500 Seita.4G095600 Seita.4G095800 Seita.4G095900 Seita.4G096000 Seita.4G096800
Seita.4G097400 Seita.4G098400 Seita.4G144900 Seita.4G161400 Seita.4G194800 Seita.5G100700 Seita.5G288000 Seita.5G332400 Seita.5G383200 Seita.5G384400 Seita.5G414100 Seita.5G417800 Seita.5G451200 Seita.6G049900 Seita.6G079300 Seita.6G105200 Seita.6G129100 Seita.6G130600 Seita.6G209500 Seita.7G164700 Seita.7G223200 Seita.7G256100 Seita.7G326300 Seita.7G328500 Seita.8G016200
Seita.8G112700 Seita.8G206600 Seita.9G002700 Seita.9G019200 Seita.9G026500 Seita.9G028800 Seita.9G030000 Seita.9G064900 Seita.9G173300 Seita.9G231500 Seita.9G305300 Seita.9G333200 Seita.9G397200 Seita.9G461200 Seita.9G503200 Seita.J010400 Seita.J010800
